Coenzyme metabolism > iron-sulfur cluster assembly machinery > mitochondrial ISC system > export machinery > transport protein (ATM)
Eragrostis curvula, MapMan bin assignment (PLAZA 5.0)

Identifier: 7.11.2.3.1
Parent bin: Coenzyme metabolism > iron-sulfur cluster assembly machinery > mitochondrial ISC system > export machinery

Genes assigned to this bin (2):
- EJB05_06782
- EJB05_56008
